3,4-dihydroxybenzoate biosynthesis in Allobosea caraganae

Class: Aromatic compound metabolism. Proteins placed by automatic annotation (unreviewed entries).

Sub-pathway: 3,4-dihydroxybenzoate from 3-dehydroquinate
Step 2 of 2: 3-dehydroshikimate dehydratase (EC 4.2.1.118). Genes: DWE98_12585 (A0A370L6T9)
  3-dehydroshikimate = 3,4-dihydroxybenzoate + H2O [RHEA:24848]
